Organism: Ananas comosus
Source: MapMan bin assignment (PLAZA 5.0)

Genes assigned to this bin (2):
- Aco001595
- Aco001597

MapMan bin: Protein biosynthesis > ribosome biogenesis > small ribosomal subunit (SSU) > SSU proteome > component RPS7
Identifier: 17.1.3.1.8
Parent bin: Protein biosynthesis > ribosome biogenesis > small ribosomal subunit (SSU) > SSU proteome
